Organism: Pseudohalioglobus lutimaris. Proteins placed by automatic annotation (unreviewed entries).

Sub-pathway: N(2)-acetyl-L-ornithine from L-glutamate
Step 1 of 4: amino-acid N-acetyltransferase (EC 2.3.1.1). Genes: argA (C0039_01540, A0A2N5X8P1)
  L-glutamate + acetyl-CoA = N-acetyl-L-glutamate + CoA + H(+) [RHEA:24292]
Step 1 of 4: amino-acid N-acetyltransferase (EC 2.3.1.1); glutamate N-acetyltransferase (EC 2.3.1.35). Genes: argJ (C0039_03945, A0A2N5X799)
  L-glutamate + acetyl-CoA = N-acetyl-L-glutamate + CoA + H(+) [RHEA:24292]
  N(2)-acetyl-L-ornithine + L-glutamate = N-acetyl-L-glutamate + L-ornithine [RHEA:15349]
Step 2 of 4: acetylglutamate kinase (EC 2.7.2.8). Genes: argB (C0039_02155, A0A2N5X8Y3)
  N-acetyl-L-glutamate + ATP = N-acetyl-L-glutamyl 5-phosphate + ADP [RHEA:14629]
Step 3 of 4: N-acetyl-gamma-glutamyl-phosphate reductase (EC 1.2.1.38). Genes: argC (C0039_13760, A0A2N5X179)
  N-acetyl-L-glutamate 5-semialdehyde + phosphate + NADP(+) = N-acetyl-L-glutamyl 5-phosphate + NADPH + H(+) [RHEA:21588]
Step 4 of 4: acetylornithine transaminase (EC 2.6.1.11). Genes: argD (C0039_16470, A0A2N5WZ45)
  N(2)-acetyl-L-ornithine + 2-oxoglutarate = N-acetyl-L-glutamate 5-semialdehyde + L-glutamate [RHEA:18049]

Sub-pathway: carbamoyl phosphate from bicarbonate
Step 1 of 1: carbamoyl-phosphate synthase (glutamine-hydrolyzing) (EC 6.3.5.5). Genes: carA (C0039_14720, A0A2N5X084)
  hydrogencarbonate + L-glutamine + 2 ATP + H2O = carbamoyl phosphate + L-glutamate + 2 ADP + phosphate + 2 H(+) [RHEA:18633]
  L-glutamine + H2O = L-glutamate + NH4(+) [RHEA:15889]
Step 1 of 1: carbamoyl-phosphate synthase (glutamine-hydrolyzing) (EC 6.3.5.5); carbamoyl-phosphate synthase (ammonia) (EC 6.3.4.16). Genes: carB (C0039_14725, A0A2N5X065)
  hydrogencarbonate + L-glutamine + 2 ATP + H2O = carbamoyl phosphate + L-glutamate + 2 ADP + phosphate + 2 H(+) [RHEA:18633]
  hydrogencarbonate + NH4(+) + 2 ATP = carbamoyl phosphate + 2 ADP + phosphate + 2 H(+) [RHEA:18029]

Sub-pathway: L-arginine from L-ornithine and carbamoyl phosphate
Step 2 of 3: argininosuccinate synthase (EC 6.3.4.5). Genes: argG (C0039_14940, A0A2N5X0F0)
  L-citrulline + L-aspartate + ATP = 2-(N(omega)-L-arginino)succinate + AMP + diphosphate + H(+) [RHEA:10932]
Step 3 of 3: argininosuccinate lyase (EC 4.3.2.1). Genes: argH (C0039_12030, A0A2N5X1Y4)
  2-(N(omega)-L-arginino)succinate = fumarate + L-arginine [RHEA:24020]

Pathway: L-arginine biosynthesis (amino-acid biosynthesis) in Pseudohalioglobus lutimaris.
